A KEGG organism pathway
Organism: Apaloderma vittatum (bar-tailed trogon) (Eukaryotes > Animals > Birds > other Telluraves)
Genes are placed on KEGG's reference pathway by orthology. The organism may not use every step.
Only part of this genome's gene assignments is listed here.

Interactions and regulation (reference wiring, genes placed by orthology):
104271283 [CASP3] activates XKR9/XKR6/104274003 [XKR4_6_7].
104271283 [CASP3] inhibits ATP8A1 group (ATP8A1, ATP11B, ATP11C, 104275899 [ATP11]).
XKR9/XKR6/104274003 [XKR4_6_7] binds BSG.
XKR9/XKR6/104274003 [XKR4_6_7] changes state to Phosphatidylserine.
Phosphatidylserine binds 104280893 [MFGE8], GAS6, PROS1, 104270777 [TIMD4] and STAB1/STAB2.
104280893 [MFGE8] binds ITGAV.
ITGAV binds ITGB3.
GAS6 binds 104271703 [MERTK] and 104274461 [TYRO3].
104271703 [MERTK] indirectly activates MAPK1.
MAPK1 indirectly induces expression of PTGS2.
PTGS2 indirectly activates Prostaglandin E2.
Prostaglandin E2 activates PTGER2/PTGER4.
PTGER2/PTGER4 indirectly activates CREB1.
104274461 [TYRO3] binds 104274962 [ELMO1].
104274962 [ELMO1] binds 104276217 [DOCK1].
104276217 [DOCK1] activates 104269434 [RAC1].
104269434 [RAC1] activates ABCA1.
PROS1 binds 104271703 [MERTK] and 104274461 [TYRO3].
104270777 [TIMD4] activates 104269434 [RAC1].
STAB1/STAB2 binds GULP1.
GULP1 activates 104269434 [RAC1].
ATP8A1 group changes state to Phosphatidylserine.
ATP binds P2RY6/P2RY12/104273297 [P2RY2].
UTP binds P2RY6/P2RY12/104273297 [P2RY2].
Sphingosine 1-phosphate binds S1PR1.
S1PR1 activates NFATC2/NFATC3/104271384 [NFATC1].
NFATC2/NFATC3/104271384 [NFATC1] induces expression of HIF1A.
CX3CL1 binds CX3CR1.
CX3CR1 indirectly induces expression of 104271703 [MERTK].
THBS1 binds CD36.
CD36 indirectly activates MAP2K1/MAP2K2.
MAP2K1/MAP2K2 phosphorylates MAPK1.
ANO6 group (ANO6, ANO4, ANO5, ANO9, 104272134 [ANO4]) changes state to Phosphatidylserine.
PECAM1 binds PECAM1.
PECAM1 activates PTPN6.
ADAM10/ADAM9/104269070 [ADAM9] inhibits 104271703 [MERTK].
MEGF10/MEGF11 binds C1QA/C1QB/C1QC and GULP1.
C1QA/C1QB/C1QC binds 104280213 [SCARF1].
104280213 [SCARF1] binds GULP1.
JAK2 phosphorylates MAPK1.
CRK/CRKL activates 104276217 [DOCK1] by binding.
RAB5A/104274821 [RAB5C] binds TGFBRAP1 group (TGFBRAP1, VPS8, VPS11, VPS18, VPS33A).
DUSP7 group (DUSP7, DUSP16, DUSP5, DUSP4) inhibits MAPK1.
CAMK2D/104270707 [CAMK2]/104272461 [CAMK2] phosphorylates MAPK13 group (MAPK13, 104274453 [P38], 104279040 [P38], 104279490 [P38], 104279806 [P38]).
MAPK13 group phosphorylates MAPKAPK2.
MAPKAPK2 changes state to ALOX5 (phosphorylation).
NAD+ activates SIRT1.
SIRT1 activates 104276874 [PBX1].
104276874 [PBX1] induces expression of IL10.
SLC66A1/104269380 [PQLC2] changes state to L-Arginine.
VPS11 group (VPS11, VPS18, VPS33A, VPS39, VPS41) binds RAB7A/RAB7B.
LIPA/104268186 [LIPA]/104278897 [LIPA] activates NR1H3 and PPARG.
NR1H3 induces expression of ABCA1.
PLA2G15 activates PPARG.
PPARG binds 104275906 [RXRA].
PPARG induces expression of 104271703 [MERTK], GAS6, 104280893 [MFGE8] and CD36.

Genes:
104275645: ubiquinol-cytochrome c reductase iron-sulfur subunit [K00411; EC 7.1.1.8]
ALOX5 (104276083): arachidonate 5-lipoxygenase [K00461; EC 1.13.11.34]
LIPA (104268052): lysosomal acid lipase/cholesteryl ester hydrolase [K01052; EC 3.1.1.13]
104268186: lipase member K-like [K01052; EC 3.1.1.13]
104278897: LOW QUALITY PROTEIN: lysosomal acid lipase/cholesteryl ester hydrolase-like [K01052; EC 3.1.1.13]
104275762: arginase [K01476; EC 3.5.3.1]
ODC1 (104268428): ornithine decarboxylase [K01581; EC 4.1.1.17]
104271283: LOW QUALITY PROTEIN: caspase-3-like [K02187; EC 3.4.22.56]
PANX1 (104270822): pannexin 1 [K03443]
PROS1 (104267818): protein S [K03908]
C1QA (104272105): complement C1q subcomponent subunit A [K03986]
C1QB (104272103): complement C1q subcomponent subunit B [K03987]
C1QC (104272104): complement C1q subcomponent subunit C [K03988]
CX3CR1 (104278721): CX3C chemokine receptor 1 [K04192]
PTGER2 (104270181): prostaglandin E2 receptor EP2 subtype [K04259]
PTGER4 (104267855): prostaglandin E2 receptor EP4 subtype [K04261]
104273297: P2Y purinoceptor 2-like [K04269]
P2RY6 (104271103): P2Y purinoceptor 6 [K04272]
S1PR1 (104278099): sphingosine 1-phosphate receptor 1 [K04288]
P2RY12 (104278848): P2Y purinoceptor 12 [K04298]
MAP2K1 (104270203): dual specificity mitogen-activated protein kinase kinase 1 [K04368; EC 2.7.12.2]
MAP2K2 (104281173): dual specificity mitogen-activated protein kinase kinase 2 [K04369; EC 2.7.12.2]
MAPK1 (104274457): mitogen-activated protein kinase 1 [K04371; EC 2.7.11.24]
104269434: ras-related C3 botulinum toxin substrate 1-like [K04392]
CASP7 (104280329): caspase 7 [K04397; EC 3.4.22.60]
CRK (104269842): adapter molecule crk [K04438]
CRKL (104274413): crk-like protein [K04438]
104274453: mitogen-activated protein kinase 12-like [K04441; EC 2.7.11.24]
MAPK13 (104275886): mitogen-activated protein kinase 13 [K04441; EC 2.7.11.24]
104279040: mitogen-activated protein kinase 11-like [K04441; EC 2.7.11.24]
104279490: mitogen-activated protein kinase 12-like [K04441; EC 2.7.11.24]
104279806: mitogen-activated protein kinase 14 [K04441; EC 2.7.11.24]
MAPKAPK2 (104274487): MAP kinase-activated protein kinase 2 [K04443; EC 2.7.11.1]
104271384: nuclear factor of activated T-cells, cytoplasmic 1-like [K04446]
JAK2 (104271630): tyrosine-protein kinase JAK2 [K04447; EC 2.7.10.2]
DUSP7 (104269621): dual specificity protein phosphatase 7 [K04459; EC 3.1.3.16, 3.1.3.48]
DUSP16 (104270861): dual specificity protein phosphatase 16 [K04459; EC 3.1.3.16, 3.1.3.48]
DUSP5 (104276475): dual specificity protein phosphatase 5 [K04459; EC 3.1.3.16, 3.1.3.48]
DUSP4 (104280158): LOW QUALITY PROTEIN: dual specificity protein phosphatase 4 [K04459; EC 3.1.3.16, 3.1.3.48]
104270707: calcium/calmodulin-dependent protein kinase type II subunit alpha [K04515; EC 2.7.11.17]
CAMK2D (104272066): calcium/calmodulin-dependent protein kinase type II subunit delta [K04515; EC 2.7.11.17]
104272461: calcium/calmodulin-dependent protein kinase type II subunit gamma-like [K04515; EC 2.7.11.17]
104274461: TYRO3 protein tyrosine kinase 3 [K05116; EC 2.7.10.1]
104271703: c-mer proto-oncogene tyrosine kinase [K05117; EC 2.7.10.1]
IL10 (104275301): interleukin 10 [K05443]
GAS6 (104280888): growth arrest-specific 6 [K05464]
CX3CL1 (104273118): C-X3-C motif chemokine 1 [K05508]
ABCA1 (104278423): ATP-binding cassette, subfamily A (ABC1), member 1 [K05641]
PTPN6 (104268600): tyrosine-protein phosphatase non-receptor type 6 isoform X1 [K05697; EC 3.1.3.48]
CREB1 (104276770): cyclic AMP-responsive element-binding protein 1 isoform X1 [K05870]
PLA2G15 (104273591): lysophospholipase III [K06129; EC 3.1.1.5]
CD36 (104281296): platelet glycoprotein 4 [K06259]
PECAM1 (104268879): platelet endothelial cell adhesion molecule [K06471]
ITGAV (104273013): integrin alpha-V [K06487]
ITGB3 (104277723): integrin beta-3 [K06493]
BSG (104272645): basigin [K06535]
ADAM10 (104276603): disintegrin and metalloproteinase domain-containing protein 10 [K06704; EC 3.4.24.81]
104269070: disintegrin and metalloproteinase domain-containing protein 9 [K06834; EC 3.4.24.-]
ADAM9 (104280918): disintegrin and metalloproteinase domain-containing protein 9 [K06834; EC 3.4.24.-]
PTPN11 (104271176): tyrosine-protein phosphatase non-receptor type 11 [K07293; EC 3.1.3.48]
104274600: LOW QUALITY PROTEIN: tyrosine-protein phosphatase non-receptor type 11-like [K07293; EC 3.1.3.48]
104280208: MFS transporter, SP family, solute carrier family 2 (facilitated glucose transporter), member 1 [K07299]
RAB14 (104281412): ras-related protein Rab-14 [K07881]
RAB5A (104269311): ras-related protein Rab-5A isoform X1 [K07887]
104274821: ras-related protein Rab-5C-like [K07889]
RAB7A (104276308): ras-related protein Rab-7a isoform X1 [K07897; EC 3.6.5.2]
RAB7B (104281142): Ras-related protein Rab-7B [K07898]
RAB17 (104278178): Ras-related protein Rab-17 [K07909]
SLC16A1 (104271304): monocarboxylate transporter 1 [K08179]
HIF1A (104278723): hypoxia-inducible factor 1-alpha [K08268]
GPR132 (104272156): probable G-protein coupled receptor 132 [K08426]
104275906: retinoic acid receptor RXR-alpha [K08524]
PPARG (104268687): peroxisome proliferator-activated receptor gamma [K08530]
NR1H3 (104275732): oxysterols receptor LXR-alpha [K08536]
CPT1A (104270191): carnitine O-palmitoyltransferase 1, liver isoform [K08765; EC 2.3.1.21]
104276874: pre-B-cell leukemia transcription factor 1 [K09355]
CH25H (104268855): cholesterol 25-hydroxylase [K10223; EC 1.14.99.38]
SIRT1 (104277514): LOW QUALITY PROTEIN: NAD-dependent protein deacetylase sirtuin-1 [K11411; EC 2.3.1.286]
PTGS2 (104277910): prostaglandin G/H synthase 2 isoform X1 [K11987; EC 1.14.99.1]
104274962: engulfment and cell motility protein 1 [K12366]
SGK1 (104270997): serum/glucocorticoid-regulated kinase 1 [K13302; EC 2.7.11.1]
104276217: dedicator of cytokinesis protein 1 [K13708]
ATP8A1 (104271496): phospholipid-transporting ATPase [K14802; EC 7.6.2.1]
PLA2G6 (104277103): 85/88 kDa calcium-independent phospholipase A2 [K16343; EC 3.1.1.4]
THBS1 (104275457): thrombospondin 1 [K16857]
104280893: LOW QUALITY PROTEIN: EGF-like repeat and discoidin I-like domain-containing protein 3 [K17253]
NFATC2 (104270326): nuclear factor of activated T-cells, cytoplasmic 2 [K17332]
NFATC3 (104268247): nuclear factor of activated T-cells, cytoplasmic 3 [K17333]
STAB2 (104271112): stabilin-2 [K19013]
STAB1 (104276929): stabilin-1 [K19020]
ANO5 (104277760): anoctamin-5 [K19480]
ANO4 (104267076): anoctamin-3 [K19498]
104272134: anoctamin-4 [K19499]
ANO6 (104280962): anoctamin-6 [K19500]
ANO9 (104275805): anoctamin-9 [K19503]
TGFBRAP1 (104281396): vacuolar protein sorting-associated protein 3 [K20177]
VPS8 (104280608): vacuolar protein sorting-associated protein 8 [K20178]
VPS11 (104277141): vacuolar protein sorting-associated protein 11 [K20179]
VPS18 (104276318): vacuolar protein sorting-associated protein 18 [K20181]
VPS33A (104267787): vacuolar protein sorting-associated protein 33A [K20182]
VPS39 (104277603): Vam6/Vps39-like protein vacuolar protein sorting-associated protein 39 [K20183]
VPS41 (104277658): vacuolar protein sorting-associated protein 41 [K20184]
GULP1 (104270756): PTB domain-containing engulfment adapter protein 1 [K23285]
104269380: solute carrier family 66 (lysosomal lysine-arginine transporter), member 1 [K23678]
SLC66A1 (104275753): solute carrier family 66 (lysosomal lysine-arginine transporter), member 1 [K23678]
MEGF10 (104278742): multiple epidermal growth factor-like domains protein 10/11 [K24068]
MEGF11 (104281308): multiple epidermal growth factor-like domains protein 10/11 [K24068]
104280213: scavenger receptor class F member 1 [K24318]
XKR6 (104269484): XK-related protein 4/6/7 [K26811]
104274003: XK-related protein 4/6/7 [K26811]
XKR9 (104278474): XK-related protein 9 [K26814]
ATP11B (104274108): phospholipid-transporting ATPase [K26934; EC 7.6.2.1]
ATP11C (104274827): phospholipid-transporting ATPase [K26934; EC 7.6.2.1]
104275899: phospholipid-transporting ATPase [K26934; EC 7.6.2.1]
104270777: T-cell immunoglobulin and mucin domain-containing protein 4 [K26936]

Name of this pathway: Efferocytosis - Apaloderma vittatum (bar-tailed trogon)
KEGG pathway avit04148
Class: Cellular Processes > Transport and catabolism
